COL9A2: predicted functional interactions
Reactome functional interaction network. Organism: Homo sapiens.

COL9A2 has a predicted functional interaction (classifier score) with COL5A3 (0.89), COL6A6 (0.89).